1,5-anhydrofructose degradation in Hypericibacter adhaerens
Subsystem of Hypericibacter-adhaerens (paromita98/RECONSTRUCTION-OF-GENOME-SCALE-METABOLIC-MODEL), a genome-scale metabolic model of Hypericibacter adhaerens. It holds 7 reactions and 3 genes.

1. D-glucose-6-phosphate aldose-ketose-isomerase (rxn00558_c0), EC 5.3.1.9
   D-glucose-6-phosphate ⇌ D-fructose-6-phosphate  (cytosol)
   Genes: NZ_CP042582_1_1429220_1427628
   KEGG R00771; MetaNetX MNXR106678

2. D-mannose-6-phosphate aldose-ketose-isomerase (rxn00559_c0), EC 5.3.1.8
   D-mannose-6-phosphate ⇌ D-fructose-6-phosphate  (cytosol)
   Genes: NZ_CP042582_1_4174878_4176278
   KEGG R00772; MetaNetX MNXR106679

3. beta-D-Glucose 6-phosphate ketol-isomerase (rxn02380_c0), EC 5.3.1.9
   beta-D-Glucose 6-phosphate ⇌ D-fructose-6-phosphate  (cytosol)
   Genes: NZ_CP042582_1_1429220_1427628

4. ATP:D-mannose 6-phosphotransferase (rxn00975_c0), EC 2.7.1.7
   ATP + D-Mannose → H+ + ADP + D-mannose-6-phosphate  (cytosol)
   Genes: NZ_CP042582_1_3457847_3458761
   KEGG R01326; MetaNetX MNXR95795

5. D-mannose-6-phosphate aldose-ketose-isomerase (rxn15270_c0), EC 5.3.1.8
   D-mannose-6-phosphate ⇌ 6-O-phosphonato-beta-D-fructofuranose  (cytosol)
   Genes: NZ_CP042582_1_4174878_4176278

6. alpha-D-Glucose 6-phosphate ketol-isomerase (rxn15364_c0), EC 5.3.1.9
   6-O-phosphonato-alpha-D-glucopyranose ⇌ 6-O-phosphonato-beta-D-fructofuranose  (cytosol)
   Genes: NZ_CP042582_1_1429220_1427628

7. alpha-D-Glucose 6-phosphate ketol-isomerase (rxn01977_c0), EC 5.3.1.9
   D-glucose-6-phosphate ⇌ beta-D-Glucose 6-phosphate  (cytosol)
   Genes: NZ_CP042582_1_1429220_1427628